Riboflavin metabolism in Croceicoccus naphthovorans PQ 2
Subsystem of EMBL GEMs Croceicoccus naphthovorans PQ 2, a genome-scale metabolic model of Croceicoccus naphthovorans PQ 2. It holds 3 reactions and 4 genes.
The model file names no subsystems; reactions are grouped by the subsystem or pathway that their identifiers have in BiGG, VMH, KEGG or MetaCyc, so a group may be only a fragment of its pathway.

1. ACP1 FMN (ACP1_FMN), EC 3.1.3.2
   FMN + H2O => Phosphate + Riboflavin  (cytosol)
   Genes: WP_047820879.1

2. GTP cyclohydrolase II (GTPCII)
   GTP + 3 H2O => Formate + 2 H+ + Diphosphate + 2 5 Diamino 6 hydroxy 4 5 phosphoribosylamino pyrimidine  (cytosol)
   Genes: WP_047823527.1 or WP_082135078.1

3. Diaminohydroxyphosphoribosylaminopyrimidine deaminase (DHPPDA)
   H+ + H2O + 2 5 Diamino 6 hydroxy 4 5 phosphoribosylamino pyrimidine => 5-Amino-6-(5'-phosphoribosylamino)uracil + Ammonium  (cytosol)
   Genes: WP_082135000.1

Genes: WP_047820879.1, WP_082135000.1, WP_047823527.1, WP_082135078.1